Plant polysaccharide degradation in Cellulomonas massiliensis MGYG HGUT 01416
Subsystem of AGORA2 Cellulomonas massiliensis MGYG HGUT 01416, a genome-scale metabolic model of Cellulomonas massiliensis MGYG HGUT 01416, version 2.01. It holds 6 reactions and 6 genes.

1. arabinotriose arabinosidase (ARABASE3e), EC 3.2.1.55
   Arabinotriose + 2 H2O → 3 L-arabinose  (extracellular space)
   Genes: Cellulomonas_massiliensis_MGYG_HGUT_01416__.RAST.CDS.3020
   MetaNetX MNXR80461

2. a-galactosidase (stachyose) (STYSGH), EC 3.2.1.22
   H2O + Stachyose ⇌ D-Galactose + Raffinose  (cytosol)
   Genes: Cellulomonas_massiliensis_MGYG_HGUT_01416__.RAST.CDS.2489
   MetaNetX MNXR35877

3. Raffinose galactohydrolase (RAFGH), EC 3.2.1.22
   H2O + Raffinose → D-Galactose + Sucrose  (cytosol)
   Genes: Cellulomonas_massiliensis_MGYG_HGUT_01416__.RAST.CDS.2489
   MetaNetX MNXR32322

4. sucrose hydrolyzing enzyme (SUCR), EC 3.2.1.26
   H2O + Sucrose → D-Fructose + D-glucose  (cytosol)
   Genes: Cellulomonas_massiliensis_MGYG_HGUT_01416__.RAST.CDS.3127
   MetaNetX MNXR93687

5. raffinose hydrolyzing enzyme (RAFH), EC 3.2.1.26
   H2O + Raffinose → D-Fructose + Melibiose  (cytosol)
   Genes: Cellulomonas_massiliensis_MGYG_HGUT_01416__.RAST.CDS.997 or Cellulomonas_massiliensis_MGYG_HGUT_01416__.RAST.CDS.228 or Cellulomonas_massiliensis_MGYG_HGUT_01416__.RAST.CDS.988
   MetaNetX MNXR84097

6. a-galactosidase (melibiose) (GALS3), EC 3.2.1.22
   H2O + Melibiose → D-Galactose + D-glucose  (cytosol)
   Genes: Cellulomonas_massiliensis_MGYG_HGUT_01416__.RAST.CDS.2489
   MetaNetX MNXR93706

Genes: Cellulomonas_massiliensis_MGYG_HGUT_01416__.RAST.CDS.3020, Cellulomonas_massiliensis_MGYG_HGUT_01416__.RAST.CDS.2489, Cellulomonas_massiliensis_MGYG_HGUT_01416__.RAST.CDS.997, Cellulomonas_massiliensis_MGYG_HGUT_01416__.RAST.CDS.228, Cellulomonas_massiliensis_MGYG_HGUT_01416__.RAST.CDS.988, Cellulomonas_massiliensis_MGYG_HGUT_01416__.RAST.CDS.3127